Protein translocation > endoplasmic reticulum > GET post-translational insertion system > component GET1
Schrenkiella parvula, MapMan bin assignment (PLAZA 5.0)

Identifier: 23.3.2.2
Parent bin: Protein translocation > endoplasmic reticulum > GET post-translational insertion system

Genes assigned to this bin (1):
- Sp7g14990
